A KEGG organism pathway
Organism: Dryobates pubescens (Downy woodpecker) (Eukaryotes > Animals > Birds > other Telluraves)
Projected from a reference pathway through KEGG orthologs, so not all of it need apply to this organism.

## Interactions and regulation (reference wiring, genes placed by orthology)
Key: -> activation, -| inhibition, => induced expression, =| repressed expression, --- binding, -+- dissociation, ..> indirect effect, -/- lost interaction, ... state change.
104296118 [TLR1]/104296730 [TLR1] --- TLR2/104298317 [TLR2]
TLR2/104298317 [TLR2] -> RAC1; the complex of MYD88 + TOLLIP
RAC1 -> PIK3CA group (PIK3CA, PIK3CB, PIK3CD, PIK3R2, PIK3R3, PIK3R1)
PIK3CA group -> AKT1/104304791 [AKT] (indirect effect)
AKT1/104304791 [AKT] -> NFKB1 (indirect effect)
NFKB1 => 104305921 [IL1B]; IL6; IL12A/IL12B; 104297121 [IL8]/104297139 [IL8]; 104302791 [CCL5]; 104308855 [CCL3]; 104302788 [CCL4]/104302790 [CCL4]
LY96 --- TLR4
TLR4 -> MYD88
MYD88 -> IRAK4; FADD
FADD -> CASP8/104296667 [CASP8]
IRAK4 -> TRAF6
TRAF6 -> MAP3K7; IRF5
MAP3K7 -> IKBKB; MAP2K3/MAP2K6; MAP2K4 (phosphorylation)
IKBKB phosphorylates NFKBIA
NFKBIA -| NFKB1
MAP2K4 phosphorylates MAPK8/MAPK9/104309327 [JNK]
MAPK8/MAPK9/104309327 [JNK] phosphorylates FOS/JUN
FOS/JUN => 104305921 [IL1B]; IL6; IL12A/IL12B; 104297121 [IL8]/104297139 [IL8]; 104302791 [CCL5]; 104308855 [CCL3]; 104302788 [CCL4]/104302790 [CCL4]
MAP2K3/MAP2K6 phosphorylates MAPK12 group (MAPK12, MAPK11, MAPK14, MAPK13)
MAPK12 group -> FOS/JUN
IRF5 => 104305921 [IL1B]; IL6; IL12A/IL12B; 104297121 [IL8]/104297139 [IL8]; 104302791 [CCL5]; 104308855 [CCL3]; 104305721 [IFNA]
IRF5 is linked to 104302788 [CCL4]/104302790 [CCL4] (relation type not given)
104296729 [TLR6] --- TLR2/104298317 [TLR2]
MYD88 -> TRAF6
TAB1 --- TAB2; MAP3K7
the complex of IKBKB + CHUK -> NFKB1
TLR5 -> MYD88
RIPK1 -| TRAF6
MAP3K8 -| NFKB1
MAP3K8 phosphorylates MAP2K1/MAP2K2
MAP2K1/MAP2K2 phosphorylates MAPK1
MAPK1 -> FOS/JUN
TLR3 -> TICAM1
TICAM1 -> TRAF3; the complex of TRAF6 + RIPK1
the complex of TRAF6 + RIPK1 -> MAP3K7
TRAF3 -> the complex of TBK1 + IKBKE
TLR7 --- MYD88
IRAK4 --- TRAF6
104305721 [IFNA] -> IFNAR1/IFNAR2
IFNAR1/IFNAR2 -> JAK1
JAK1 -> STAT1

## Genes
104296118: toll-like receptor 1 [K05398]
104296730: LOW QUALITY PROTEIN: toll-like receptor 1 [K05398]
TLR2 (104298307): toll-like receptor 2 [K10159]
104298317: toll-like receptor 2 type-2 [K10159]
104296729: toll-like receptor 6 [K10169]
LY96 (104306620): lymphocyte antigen 96 [K05400]
TLR3 (104301788): toll-like receptor 3 [K05401]
TLR4 (104306136): toll-like receptor 4 [K10160]
TLR5 (104300911): toll-like receptor 5 [K10168]
TLR7 (104297072): toll-like receptor 7 [K05404]
RAC1 (104299652): ras-related C3 botulinum toxin substrate 1 [K04392]
PIK3CA (104302996): phosphatidylinositol 4,5-bisphosphate 3-kinase catalytic subunit alpha isoform [K00922; EC 2.7.1.153]
PIK3CB (104304088): phosphatidylinositol 4,5-bisphosphate 3-kinase catalytic subunit beta isoform [K00922; EC 2.7.1.153]
PIK3CD (104305860): phosphatidylinositol 4,5-bisphosphate 3-kinase catalytic subunit delta isoform [K00922; EC 2.7.1.153]
PIK3R2 (104300791): phosphatidylinositol 3-kinase regulatory subunit beta [K02649]
PIK3R3 (104301577): phosphatidylinositol 3-kinase regulatory subunit gamma isoform X1 [K02649]
PIK3R1 (104306691): phosphatidylinositol 3-kinase regulatory subunit alpha isoform X1 [K02649]
AKT1 (104304037): RAC-alpha serine/threonine-protein kinase isoform X1 [K04456; EC 2.7.11.1]
104304791: RAC-gamma serine/threonine-protein kinase [K04456; EC 2.7.11.1]
TOLLIP (104301095): toll-interacting protein [K05402]
MYD88 (104298988): myeloid differentiation primary response protein MyD88 [K04729]
FADD (104297557): FAS-associated death domain protein [K02373]
CASP8 (104296653): caspase-8 [K04398; EC 3.4.22.61]
104296667: caspase-8-like [K04398; EC 3.4.22.61]
IRAK4 (104299101): interleukin-1 receptor-associated kinase 4 [K04733; EC 2.7.11.1]
TRAF6 (104304786): LOW QUALITY PROTEIN: TNF receptor-associated factor 6 [K03175; EC 2.3.2.27]
TAB1 (104302014): TGF-beta-activated kinase 1 and MAP3K7-binding protein 1 [K04403]
TAB2 (104297166): TGF-beta-activated kinase 1 and MAP3K7-binding protein 2 [K04404]
MAP3K7 (104297616): mitogen-activated protein kinase kinase kinase 7 isoform X1 [K04427; EC 2.7.11.25]
CHUK (104302590): inhibitor of nuclear factor kappa-B kinase subunit alpha [K04467; EC 2.7.11.10]
IKBKB (104301261): inhibitor of nuclear factor kappa-B kinase subunit beta [K07209; EC 2.7.11.10]
NFKBIA (104302476): NF-kappa-B inhibitor alpha [K04734]
NFKB1 (104307765): nuclear factor NF-kappa-B p105 subunit [K02580]
MAP3K8 (104298496): mitogen-activated protein kinase kinase kinase 8 [K04415; EC 2.7.11.25]
MAP2K1 (104303271): dual specificity mitogen-activated protein kinase kinase 1 [K04368; EC 2.7.12.2]
MAP2K2 (104303243): dual specificity mitogen-activated protein kinase kinase 2 [K04369; EC 2.7.12.2]
MAPK1 (104309647): mitogen-activated protein kinase 1 [K04371; EC 2.7.11.24]
MAP2K3 (104296953): dual specificity mitogen-activated protein kinase kinase 3 [K04432; EC 2.7.12.2]
MAP2K6 (104297856): dual specificity mitogen-activated protein kinase kinase 6 [K04433; EC 2.7.12.2]
MAP2K4 (104306015): dual specificity mitogen-activated protein kinase kinase 4 [K04430; EC 2.7.12.2]
MAPK12 (104297424): mitogen-activated protein kinase 12 [K04441; EC 2.7.11.24]
MAPK11 (104297425): mitogen-activated protein kinase 11 [K04441; EC 2.7.11.24]
MAPK14 (104302149): mitogen-activated protein kinase 14 isoform X1 [K04441; EC 2.7.11.24]
MAPK13 (104302150): mitogen-activated protein kinase 13 [K04441; EC 2.7.11.24]
MAPK8 (104297715): mitogen-activated protein kinase 8 isoform X1 [K04440; EC 2.7.11.24]
104309327: mitogen-activated protein kinase 10-like [K04440; EC 2.7.11.24]
MAPK9 (104309863): mitogen-activated protein kinase 9 isoform X1 [K04440; EC 2.7.11.24]
JUN (104301752): transcription factor AP-1 isoform X1 [K04448]
FOS (104308225): proto-oncogene c-Fos [K04379]
104305921: interleukin-1 beta-like [K04519]
IL6 (104307634): interleukin-6 [K05405]
IL12A (104301678): interleukin-12 subunit alpha [K05406]
IL12B (104304030): interleukin-12 subunit beta [K05425]
104297121: interleukin-8 [K10030]
104297139: interleukin-8-like [K10030]
104302791: C-C motif chemokine 5-like [K12499]
104308855: C-C motif chemokine 3-like 1 [K05408]
104302788: C-C motif chemokine 4 homolog isoform X1 [K12964]
104302790: C-C motif chemokine 3-like [K12964]
TICAM1 (104300422): TIR domain-containing adapter molecule 1 [K05842]
RIPK1 (104303200): receptor-interacting serine/threonine-protein kinase 1 [K02861; EC 2.7.11.1]
IRF5 (104300047): interferon regulatory factor 5 [K09446]
SPP1 (104304253): osteopontin [K06250]
IKBKE (104297260): inhibitor of nuclear factor kappa-B kinase subunit epsilon [K07211; EC 2.7.11.10]
TBK1 (104305210): serine/threonine-protein kinase TBK1 [K05410; EC 2.7.11.10]
TRAF3 (104304250): TNF receptor-associated factor 3 isoform X1 [K03174]
CD40 (104301482): tumor necrosis factor receptor superfamily member 5 [K03160]
CD80 (104299539): T-lymphocyte activation antigen CD80 [K05412]
CD86 (104298411): T-lymphocyte activation antigen CD86 [K05413]
104305721: interferon tau-like [K05414]
IFNAR1 (104306430): interferon alpha/beta receptor 1 [K05130]
IFNAR2 (104306432): interferon alpha/beta receptor 2 [K05131]
JAK1 (104298902): tyrosine-protein kinase JAK1 [K11217; EC 2.7.10.2]
STAT1 (104309847): signal transducer and activator of transcription 1-alpha/beta [K11220]

Name of this pathway: Toll-like receptor signaling pathway - Dryobates pubescens (Downy woodpecker)
KEGG pathway dpub04620
Class: Organismal Systems > Immune system
